Naphthalene degradation - Vibrio harveyi
KEGG pathway vhr00626
Organism: Vibrio harveyi (Prokaryotes > Bacteria > other Gammaproteobacteria > Vibrio)
Projected from a reference pathway through KEGG orthologs, so not all of it need apply to this organism.
Class: Metabolism > Xenobiotics biodegradation and metabolism

## Reactions
* 1-Hydroxymethylnaphthalene => 1-Naphthaldehyde. 1-Hydroxymethylnaphthalene + NAD+ <=> 1-Naphthaldehyde + NADH + H+ (R06917, EC 1.1.1.1). Catalysed by S-(hydroxymethyl)glutathione dehydrogenase / alcohol dehydrogenase: AL538_18755; acetaldehyde dehydrogenase / alcohol dehydrogenase: AL538_04550; alcohol dehydrogenase, propanol-preferring: AL538_08550; alcohol dehydrogenase: AL538_22915.
* (2-Naphthyl)methanol => 2-Naphthaldehyde. (2-Naphthyl)methanol + NAD+ <=> 2-Naphthaldehyde + NADH + H+ (R06927, EC 1.1.1.1). Catalysed by S-(hydroxymethyl)glutathione dehydrogenase / alcohol dehydrogenase: AL538_18755; acetaldehyde dehydrogenase / alcohol dehydrogenase: AL538_04550; alcohol dehydrogenase, propanol-preferring: AL538_08550; alcohol dehydrogenase: AL538_22915.
